Organism: Photorhabdus thracensis. Proteins placed by automatic annotation (unreviewed entries).

Sub-pathway: protein N(6)-(lipoyl)lysine from octanoyl-[acyl-carrier-protein]
Step 1 of 2: lipoyl(octanoyl) transferase (EC 2.3.1.181). Genes: lipB (VY86_01340, A0A0F7LJD1)
  octanoyl-[ACP] + L-lysyl-[protein] = N(6)-octanoyl-L-lysyl-[protein] + holo-[ACP] + H(+) [RHEA:17665]
Step 2 of 2: lipoyl synthase (EC 2.8.1.8). Genes: lipA (VY86_01345, A0A0F7LSQ6)
  [[Fe-S] cluster scaffold protein carrying a second [4Fe-4S](2+) cluster] + N(6)-octanoyl-L-lysyl-[protein] + 2 oxidized [2Fe-2S]-[ferredoxin] + 2 S-adenosyl-L-methionine + 4 H(+) = [[Fe-S] cluster scaffold protein] + N(6)-[(R)-dihydrolipoyl]-L-lysyl-[protein] + 4 Fe(3+) + 2 hydrogen sulfide + 2 5'-deoxyadenosine + 2 L-methionine + 2 reduced [2Fe-2S]-[ferredoxin] [RHEA:16585]

Pathway: protein lipoylation via endogenous pathway (protein modification) in Photorhabdus thracensis.
